Pathway: FasL mediated signaling pathway
Species: Chlorocebus sabaeus
Database: Rat Genome Database Pathway Ontology annotations
Description: Fas ligand binding to its receptor triggers a conformational change that allows the receptor to assemble a signaling complex known as DISC, followed by recruitment of pro-caspase-8 and activation of caspase-3 and -7. It is believed that Fas-mediated signaling to elicit apoptosis follows two routes.
Identifier: PW:0000681
Parent terms: is a extrinsic apoptotic pathway; is a tumor necrosis factor superfamily mediated signaling pathway
Evidence codes: ISO sequence orthology

Genes annotated directly (7):
- BID (BH3 interacting domain death agonist): ISO from PID; ISO PMID:18090083; ISO PMID:19239902
- CASP3 (caspase 3): ISO from PID; ISO PMID:19239902
- CASP7 (caspase 7): ISO PMID:19239902
- CASP8 (caspase 8): ISO from PID; ISO PMID:18090083; ISO PMID:19239902
- CFLAR (CASP8 and FADD like apoptosis regulator): ISO from PID; ISO PMID:19107989; ISO PMID:19239902
- FADD (Fas associated via death domain): ISO from PID; ISO PMID:19239902
- FASLG (Fas ligand): ISO from PID; ISO PMID:18090083; ISO PMID:19239902

Genes annotated directly: ISO from PID (31):
- AKT1 (AKT serine/threonine kinase 1)
- BIRC2 (baculoviral IAP repeat containing 2)
- BIRC3 (baculoviral IAP repeat containing 3)
- BTK (Bruton tyrosine kinase)
- CASP10 (caspase 10)
- CHUK (component of inhibitor of nuclear factor kappa B kinase complex)
- CLTC (clathrin heavy chain)
- EZR (ezrin)
- FAIM2 (Fas apoptotic inhibitory molecule 2)
- IKBKB (inhibitor of nuclear factor kappa B kinase subunit beta)
- LOC103232832 (inhibitor of nuclear factor kappa B kinase regulatory subunit gamma)
- MAP2K6 (mitogen-activated protein kinase kinase 6)
- MAP2K7 (mitogen-activated protein kinase kinase 7)
- MAP3K1 (mitogen-activated protein kinase kinase kinase 1)
- MAPK10 (mitogen-activated protein kinase 10)
- MAPK11 (mitogen-activated protein kinase 11)
- MAPK14 (mitogen-activated protein kinase 14)
- MAPK8 (mitogen-activated protein kinase 8)
- MAPK9 (mitogen-activated protein kinase 9)
- PDPK1 (3-phosphoinositide dependent protein kinase 1)
- PIK3CA (phosphatidylinositol-4,5-bisphosphate 3-kinase catalytic subunit alpha)
- PIK3CB (phosphatidylinositol-4,5-bisphosphate 3-kinase catalytic subunit beta)
- PIK3CD (phosphatidylinositol-4,5-bisphosphate 3-kinase catalytic subunit delta)
- PIK3R1 (phosphoinositide-3-kinase regulatory subunit 1)
- PIK3R2 (phosphoinositide-3-kinase regulatory subunit 2)
- PIK3R3 (phosphoinositide-3-kinase regulatory subunit 3)
- RFC1 (replication factor C subunit 1)
- RIPK1 (receptor interacting serine/threonine kinase 1)
- SMPD1 (sphingomyelin phosphodiesterase 1)
- SRC (SRC proto-oncogene, non-receptor tyrosine kinase)
- SYK (spleen associated tyrosine kinase)
